Nicotinate and nicotinamide metabolism - Methylobacterium currus
KEGG pathway mee00760
Organism: Methylobacterium currus (Prokaryotes > Bacteria > Alphaproteobacteria > Methylobacterium)
Projected from a reference pathway through KEGG orthologs, so not all of it need apply to this organism.
Class: Metabolism > Metabolism of cofactors and vitamins

[NAD biosynthesis, aspartate => quinolinate => NAD (module M00115, complete in this genome)]
1) L-Aspartate => Iminoaspartate. L-Aspartate + Oxygen <=> Iminoaspartate + Hydrogen peroxide (R00481, EC 1.4.3.16). Catalysed by L-aspartate oxidase: DA075_25020.
2) Iminoaspartate => Quinolinate. Quinolinate + 2 H2O + Orthophosphate <=> Iminoaspartate + Glycerone phosphate (R04292, EC 2.5.1.72). Catalysed by quinolinate synthase: DA075_25015.
3) Quinolinate => Nicotinate D-ribonucleotide. Nicotinate D-ribonucleotide + Diphosphate + CO2 <=> Quinolinate + 5-Phospho-alpha-D-ribose 1-diphosphate (R03348, EC 2.4.2.19). Catalysed by nicotinate-nucleotide pyrophosphorylase (carboxylating): DA075_25025.
4) Nicotinate D-ribonucleotide <=> Deamino-NAD+. ATP + Nicotinate D-ribonucleotide <=> Diphosphate + Deamino-NAD+ (R03005, EC 2.7.7.18). Catalysed by nicotinate-nucleotide adenylyltransferase: DA075_24030.
5) Deamino-NAD+ => NAD+. ATP + Deamino-NAD+ + L-Glutamine + H2O <=> AMP + Diphosphate + NAD+ + L-Glutamate (R00257, EC 6.3.5.1). Catalysed by NAD+ synthase (glutamine-hydrolysing): DA075_05840.

[Further reactions]
* Nicotinate => 6-Hydroxynicotinate. Nicotinate + H2O + 2 Ferricytochrome <=> 6-Hydroxynicotinate + 2 Ferrocytochrome + 2 H+ (R09473, EC 1.17.2.1). Catalysed by nicotinate dehydrogenase subunit A: DA075_03465, DA075_32190; nicotinate dehydrogenase subunit B: DA075_03460.
* Maleic acid <=> Fumarate (R01087, EC 5.2.1.1). Catalysed by maleate isomerase: DA075_08270, DA075_12705.
* Succinate semialdehyde => Succinate. Succinate semialdehyde + NAD+ + H2O <=> Succinate + NADH + H+ (R00713, EC 1.2.1.16). Catalysed by succinate-semialdehyde dehydrogenase / glutarate-semialdehyde dehydrogenase: DA075_19150, DA075_32005.
* Succinate semialdehyde => Succinate. Succinate semialdehyde + NADP+ + H2O <=> Succinate + NADPH + H+ (R00714, EC 1.2.1.16, 1.2.1.79). Catalysed by succinate-semialdehyde dehydrogenase / glutarate-semialdehyde dehydrogenase: DA075_19150, DA075_32005.
* 6-Hydroxynicotinate => 6-Oxo-1,4,5,6-tetrahydronicotinate. 6-Hydroxynicotinate + Reduced ferredoxin <=> 6-Oxo-1,4,5,6-tetrahydronicotinate + Oxidized ferredoxin (R03164, EC 1.3.7.1). Catalysed by 6-hydroxynicotinate reductase: DA075_10915.
* Nicotinate D-ribonucleotide <=> Nicotinate. Nicotinate D-ribonucleotide + Diphosphate + ADP + Orthophosphate <=> Nicotinate + 5-Phospho-alpha-D-ribose 1-diphosphate + ATP + H2O + H+ (R01724, EC 6.3.4.21). Catalysed by nicotinate phosphoribosyltransferase: pncB (DA075_01740).
* Nicotinate D-ribonucleotide => Nicotinate D-ribonucleoside. Nicotinate D-ribonucleotide + H2O <=> Nicotinate D-ribonucleoside + Orthophosphate (R03346, EC 3.1.3.5). Catalysed by 5'/3'-nucleotidase: DA075_09470; 5'-nucleotidase / UDP-sugar diphosphatase: DA075_19835.
* Nicotinate D-ribonucleoside <=> Nicotinate. Nicotinate D-ribonucleoside + Orthophosphate <=> Nicotinate + alpha-D-Ribose 1-phosphate + H+ (R02295, EC 2.4.2.1). Catalysed by purine-nucleoside phosphorylase: DA075_19725.
* Deamino-NAD+ => Nicotinate D-ribonucleotide. Deamino-NAD+ + H2O <=> AMP + Nicotinate D-ribonucleotide (R03004, EC 3.6.1.22, 3.6.1.9). Catalysed by NAD+ diphosphatase: DA075_11025; nucleoside triphosphate diphosphatase: DA075_07010.
* Nicotinamide => Nicotinate. Nicotinamide + H2O <=> Nicotinate + Ammonia (R01268, EC 3.5.1.19). Catalysed by nicotinamidase/pyrazinamidase: DA075_20740.
* NAD+ => Nicotinamide D-ribonucleotide. NAD+ + H2O <=> AMP + Nicotinamide D-ribonucleotide (R00103, EC 3.6.1.22, 3.6.1.9). Catalysed by NAD+ diphosphatase: DA075_11025; nucleoside triphosphate diphosphatase: DA075_07010.
* Nicotinamide D-ribonucleotide <=> NAD+. ATP + Nicotinamide D-ribonucleotide <=> Diphosphate + NAD+ (R00137, EC 2.7.7.18). Catalysed by nicotinate-nucleotide adenylyltransferase: DA075_24030.
* NAD+ => NADP+. ATP + NAD+ <=> ADP + NADP+ (R00104, EC 2.7.1.23). Catalysed by NAD+ kinase: DA075_06865.
* NAD+ => Nicotinamide. NAD+ + Histone N6-acetyl-L-lysine + H2O <=> Nicotinamide + Histone-L-lysine + O-Acetyl-ADP-ribose + H+ (R10633, EC 2.3.1.286). Catalysed by NAD-dependent protein deacetylase/lipoamidase: DA075_07115.
* NAD+ => Nicotinamide. NAD+ + Protein N6-acetyl-L-lysine + H2O <=> Nicotinamide + Protein lysine + O-Acetyl-ADP-ribose + H+ (R10634, EC 2.3.1.286). Catalysed by NAD-dependent protein deacetylase/lipoamidase: DA075_07115.
* NAD+ <=> NADP+. NADPH + NAD+ + H+ <=> NADP+ + NADH + H+ (R13176, EC 7.1.1.1). Catalysed by proton-translocating NAD(P)+ transhydrogenase subunit alpha: DA075_14915, DA075_14920; proton-translocating NAD(P)+ transhydrogenase subunit beta: DA075_14925.
* Nicotinamide D-ribonucleotide => Nicotinate D-ribonucleotide. Nicotinamide D-ribonucleotide + H2O <=> Nicotinate D-ribonucleotide + Ammonia (R02322, EC 3.5.1.42). Catalysed by nicotinamide-nucleotide amidase: DA075_06925, DA075_15590.
* Nicotinamide D-ribonucleotide => Nicotinamide-beta-riboside. Nicotinamide D-ribonucleotide + H2O <=> Nicotinamide-beta-riboside + Orthophosphate (R02323, EC 3.1.3.5). Catalysed by 5'/3'-nucleotidase: DA075_09470; 5'-nucleotidase / UDP-sugar diphosphatase: DA075_19835.
* Nicotinamide-beta-riboside <=> Nicotinamide. Nicotinamide-beta-riboside + Orthophosphate <=> Nicotinamide + alpha-D-Ribose 1-phosphate (R02294, EC 2.4.2.1). Catalysed by purine-nucleoside phosphorylase: DA075_19725.

[Modules complete in this genome]
* NAD biosynthesis, aspartate => quinolinate => NAD (M00115)
